# Protein biosynthesis > ribosome biogenesis > rRNA biosynthesis > post-transcriptional rRNA modification > methylation > C/D small nucleolar ribonucleoprotein (snoRNP) rRNA methylation complex > snoRNP scaffold component Nop58

Organism: Sequoiadendron giganteum
Source: MapMan bin assignment (PLAZA 5.0)

Genes assigned to this bin (2):
- SEGI_07896
- SEGI_23021

Identifier: 17.1.1.2.1.5.3
Parent bin: Protein biosynthesis > ribosome biogenesis > rRNA biosynthesis > post-transcriptional rRNA modification > methylation > C/D small nucleolar ribonucleoprotein (snoRNP) rRNA methylation complex
